AGORA2 Variovorax paradoxus 110B: Peptide metabolism
Organism: Variovorax paradoxus 110B
18 reactions and 5 genes.

reaction | equation | compartment | EC | gene rule | PMID
ALAASP1c: Hydrolysis of L-alanyl-L-aspartate | L-alanyl-L-aspartate + Water ⇌ L-alanine + L-aspartate | cytosol | 3.4.11.23 | (G369_RS0125765 or G369_RS0103225) or G369_RS0104705 or G369_RS0132430 or G369_RS0105240 or G369_RS0105240 | -
ALAGLN1c: Hydrolysis of L-alanyl-L-glutamine | L-alanyl-L-glutamine + Water ⇌ L-alanine + L-glutamine | cytosol | 3.4.11.23 | (G369_RS0103225 or G369_RS0125765) or G369_RS0104705 or G369_RS0132430 or G369_RS0105240 or G369_RS0105240 | -
ALAGLU1c: Hydrolysis of L-alanyl-L-glutamate | L-alanyl-L-glutamate + Water ⇌ L-alanine + L-glutamate | cytosol | 3.4.11.23 | (G369_RS0125765 or G369_RS0103225) or G369_RS0104705 or G369_RS0132430 or G369_RS0105240 or G369_RS0105240 | -
ALAGLY1c: Hydrolysis of L-alanylglycine | L-alanylglycine + Water ⇌ L-alanine + Glycine | cytosol | 3.4.11.23 | (G369_RS0125765 or G369_RS0103225) or G369_RS0104705 or G369_RS0132430 or G369_RS0105240 or G369_RS0105240 | -
ALAHIS1c: Hydrolysis of L-alanyl-L-histidine | L-alanyl-L-histidine + Water ⇌ L-alanine + L-histidine | cytosol | 3.4.11.23 | (G369_RS0125765 or G369_RS0103225) or G369_RS0104705 or G369_RS0132430 or G369_RS0105240 or G369_RS0105240 | -
ALALEU1c: Hydrolysis of L-alanyl-L-leucine | L-alanyl-L-leucine + Water ⇌ L-alanine + L-leucine | cytosol | 3.4.11.23 | (G369_RS0103225 or G369_RS0125765) or G369_RS0104705 or G369_RS0132430 or G369_RS0105240 or G369_RS0105240 | -
ALATHR1c: Hydrolysis of L-alanyl-L-threonine | L-alanyl-L-threonine + Water ⇌ L-alanine + L-threonine | cytosol | 3.4.11.23 | (G369_RS0103225 or G369_RS0125765) or G369_RS0104705 or G369_RS0132430 or G369_RS0105240 or G369_RS0105240 | -
METALA1c: Hydrolysis of L-methionyl-L-alanine | Water + L-methionyl-L-alanine ⇌ L-alanine + L-methionine | cytosol | 3.4.11.23 | (G369_RS0125765 or G369_RS0103225) or G369_RS0104705 or G369_RS0132430 or G369_RS0105240 or G369_RS0105240 | -
GLYMET1c: Hydrolysis of Glycyl-L-methionine | Glycyl-L-methionine + Water ⇌ Glycine + L-methionine | cytosol | 3.4.11.23 | (G369_RS0103225 or G369_RS0125765) or G369_RS0104705 or G369_RS0132430 or G369_RS0105240 or G369_RS0105240 | -
GLYASN1c: Hydrolysis of Glycyl-L-asparagine | Glycyl-L-asparagine + Water ⇌ L-asparagine + Glycine | cytosol | 3.4.11.23 | (G369_RS0103225 or G369_RS0125765) or G369_RS0104705 or G369_RS0132430 or G369_RS0105240 or G369_RS0105240 | -
GLYASP1c: Hydrolysis of Glycyl-L-aspartate | Glycyl-L-aspartate + Water ⇌ L-aspartate + Glycine | cytosol | 3.4.11.23 | (G369_RS0125765 or G369_RS0103225) or G369_RS0104705 or G369_RS0132430 or G369_RS0105240 or G369_RS0105240 | -
GLYGLN1c: Hydrolysis of Glycyl-L-glutamine | Glycyl-L-glutamine + Water ⇌ L-glutamine + Glycine | cytosol | 3.4.11.23 | (G369_RS0125765 or G369_RS0103225) or G369_RS0104705 or G369_RS0132430 or G369_RS0105240 or G369_RS0105240 | -
GLYGLU1c: Hydrolysis of Glycyl-L-glutamate | Glycyl-L-glutamate + Water ⇌ L-glutamate + Glycine | cytosol | 3.4.11.23 | (G369_RS0125765 or G369_RS0103225) or G369_RS0104705 or G369_RS0132430 or G369_RS0105240 or G369_RS0105240 | -
GLYLEUHYDROc: Hydrolysis of Glycylleucine | Glycylleucine + Water ⇌ Glycine + L-leucine | cytosol | 3.4.11.2 | (G369_RS0103225 or G369_RS0125765) or G369_RS0104705 or G369_RS0132430 or G369_RS0105240 or G369_RS0105240 | -
GLYPHEHYc: Hydrolysis of Glycylphenylalanine | Glycylphenylalanine + Water ⇌ Glycine + L-phenylalanine | cytosol | 3.4.11.2 | (G369_RS0103225 or G369_RS0125765) or G369_RS0104705 or G369_RS0132430 or G369_RS0105240 or G369_RS0105240 | -
GLYPROPRO1c: Hydrolysis of Prolylglycine | Glycylproline + Water ⇌ Glycine + L-proline | cytosol | 3.4.13.18 | (G369_RS0103225 or G369_RS0125765) or G369_RS0104705 or G369_RS0132430 or G369_RS0105240 or G369_RS0105240 | -
GLYTYR1c: Hydrolysis of Glycyl-L-tyrosine | Glycyl-L-tyrosine + Water ⇌ Glycine + L-tyrosine | cytosol | 3.4.11.23 | (G369_RS0103225 or G369_RS0125765) or G369_RS0104705 or G369_RS0132430 or G369_RS0105240 or G369_RS0105240 | -
AMPTASEGC: Gly-Cys aminopeptidase | Gly-Cys + Water → L-cysteine + Glycine | cytosol | - | (G369_RS0103225 or G369_RS0125765) or G369_RS0104705 or G369_RS0132430 or G369_RS0105240 or G369_RS0105240 | -